Organism: Oropetium thomaeum
Source: MapMan bin assignment (PLAZA 5.0)

Genes assigned to this bin (1):
- Ot_Chr2_g17404

MapMan bin: Protein translocation > mitochondrion > outer mitochondrion membrane SAM insertion system > component Metaxin
Identifier: 23.2.2.2
Parent bin: Protein translocation > mitochondrion > outer mitochondrion membrane SAM insertion system
